# beta-Lactam resistance - Sagittula stellata
KEGG pathway sstl01501
Organism: Sagittula stellata (Prokaryotes > Bacteria > Alphaproteobacteria > Sagittula)
Projected from a reference pathway through KEGG orthologs, so not all of it need apply to this organism.
Only part of this genome's gene assignments is listed here.
Class: Human Diseases > Drug resistance: antimicrobial

Interactions and regulation (reference wiring, genes placed by orthology)
* beta-Lactam antibiotics inhibits mrdA.
* beta-Lactam antibiotics indirectly activates oppB/ABFK29_19375 [oppA].
* oppB/ABFK29_19375 [oppA] indirectly activates nagZ.

Genes
* nagZ (ABFK29_10780): beta-N-acetylhexosaminidase [K01207; EC 3.2.1.52]
* mrdA (ABFK29_17105): penicillin-binding protein 2 [K05515; EC 3.4.16.4]
* ABFK29_19375: peptide ABC transporter substrate-binding protein [K15580]
* oppB (ABFK29_19380): oligopeptide transport system permease protein [K15581]
